S-adenosylmethioninamine biosynthesis in Aspergillus sclerotiicarbonarius CBS 121057

Class: Amine and polyamine biosynthesis. Proteins placed by automatic annotation (unreviewed entries).

Other members. Genes: BO78DRAFT_302579 (A0A319EPB8)
